Organism: Legionella hackeliae. Proteins placed by automatic annotation (unreviewed entries).

Sub-pathway: UDP from UMP (UMPK route)
Step 1 of 1: UMP kinase (EC 2.7.4.22). Genes: pyrH (LHA_1444, A0A0A8UTQ9)
  UMP + ATP = UDP + ADP [RHEA:24400]

Sub-pathway: CTP from UDP
Step 2 of 2: CTP synthase (glutamine hydrolyzing) (EC 6.3.4.2). Genes: pyrG (LHA_1386, A0A0A8UNH6)
  UTP + L-glutamine + ATP + H2O = CTP + L-glutamate + ADP + phosphate + 2 H(+) [RHEA:26426]
  L-glutamine + H2O = L-glutamate + NH4(+) [RHEA:15889]
  UTP + NH4(+) + ATP = CTP + ADP + phosphate + 2 H(+) [RHEA:16597]

Pathway: CTP biosynthesis via de novo pathway (pyrimidine metabolism) in Legionella hackeliae.
